A KEGG organism pathway
Organism: Arthrobacter citreus (Prokaryotes > Bacteria > Actinomycetota > Arthrobacter)
Genes are placed on KEGG's reference pathway by orthology. The organism may not use every step.

Genes
  secA (HPK19_16470): preprotein translocase subunit SecA [K03070; EC 7.4.2.8]
  secE (HPK19_18500): preprotein translocase subunit SecE [K03073]
  secG (HPK19_15755): preprotein translocase subunit SecG [K03075]
  secY (HPK19_18670): preprotein translocase subunit SecY [K03076]
  ffh (HPK19_09625): signal recognition particle protein [K03106; EC 3.6.5.4]
  ftsY (HPK19_09635): fused signal recognition particle receptor [K03110]
  tatC (HPK19_02290): sec-independent protein translocase protein TatC [K03118]
  tatC (HPK19_15435): sec-independent protein translocase protein TatC [K03118]
  yajC (HPK19_23625): preprotein translocase subunit YajC [K03210]
  yidC (HPK19_17855): YidC/Oxa1 family membrane protein insertase [K03217]
  secDF (HPK19_23650): SecD/SecF fusion protein [K12257]

Name of this pathway: Bacterial secretion system - Arthrobacter citreus
KEGG pathway acit03070
Class: Environmental Information Processing > Membrane transport
